# Protein biosynthesis > ribosome biogenesis > rRNA biosynthesis > ITS1 rRNA removal > assembly factor (BRX1)

Organism: Salvia bowleyana
Source: MapMan bin assignment (PLAZA 5.0)

Genes assigned to this bin (3):
- SalBow6G7052
- SalBow4G3038
- SalBow6G0562

Identifier: 17.1.1.8.1
Parent bin: Protein biosynthesis > ribosome biogenesis > rRNA biosynthesis > ITS1 rRNA removal
